UDP-N-acetyl-alpha-D-glucosamine biosynthesis in Enterococcus faecium DO

Class: Nucleotide-sugar biosynthesis. Proteins placed by automatic annotation (unreviewed entries).

Sub-pathway: UDP-N-acetyl-alpha-D-glucosamine from N-acetyl-alpha-D-glucosamine 1-phosphate
Step 1 of 1: UDP-N-acetylglucosamine diphosphorylase (EC 2.7.7.23); glucosamine-1-phosphate N-acetyltransferase (EC 2.3.1.157). Genes: glmU (HMPREF0351_12580, I3U5B6)
  N-acetyl-alpha-D-glucosamine 1-phosphate + UTP + H(+) = UDP-N-acetyl-alpha-D-glucosamine + diphosphate [RHEA:13509]
  alpha-D-glucosamine 1-phosphate + acetyl-CoA = N-acetyl-alpha-D-glucosamine 1-phosphate + CoA + H(+) [RHEA:13725]
